# Axon guidance - Ictidomys tridecemlineatus (thirteen-lined ground squirrel)
KEGG pathway iti04360
Organism: Ictidomys tridecemlineatus (thirteen-lined ground squirrel) (Eukaryotes > Animals > Mammals > Rodents)
Projected from a reference pathway through KEGG orthologs, so not all of it need apply to this organism.
Class: Organismal Systems > Development and regeneration

Axon guidance represents a key stage in the formation of neuronal network. Axons are guided by a variety of guidance factors, such as netrins, ephrins, Slits, and semaphorins. These guidance cues are read by growth cone receptors, and signal transduction pathways downstream of these receptors converge onto the Rho GTPases to elicit changes in cytoskeletal organization that determine which way the growth cone will turn.

Interactions and regulation (reference wiring, genes placed by orthology):
* Key: -> activation, -| inhibition, => induced expression, =| repressed expression, --- binding, -+- dissociation, ..> indirect effect, -/- lost interaction, ... state change.
* Ntng1 --- Lrrc4c
* Ntn1 -> Dcc; the complex of Dcc + Unc5a/Unc5c/Unc5b
* Dcc -> Plcg1/Plcg2
* Dcc -> Ptk2 (phosphorylation)
* Dcc --- Nck1
* Nck1 --- Pak1 group (Pak1, Pak2, Pak3, Pak4, Pak5, Pak6, 101967809 [PAK2])
* Ptk2 -> Fyn; Src
* Src -> Rac1/Rac2/Rac3; Cdc42/101966144 [CDC42]
* Cdc42/101966144 [CDC42] -> Pak1 group; Ablim2/Ablim3/Ablim1
* Rac1/Rac2/Rac3 -> Pak1 group; Ablim2/Ablim3/Ablim1
* Fyn -> Rac1/Rac2/Rac3; Cdc42/101966144 [CDC42]
* Fyn -| Rhoa/101959358 [RHOA]/101971159 [RHOA]
* Rhoa/101959358 [RHOA]/101971159 [RHOA] -> Rock1/Rock2
* Plcg1/Plcg2 -> Calcium cation (indirect effect)
* Calcium cation -> Ppp3cb group (Ppp3cb, Ppp3ca, Ppp3cc, Ppp3r1, Ppp3r2)
* Ppp3cb group -> Nfatc2/Nfatc3/Nfatc4 (dephosphorylation)
* Ntng2 --- Lrrc4
* Rgma -> Neo1
* Neo1 -> Ptk2
* Neo1 --- Arhgef12
* Ptk2 -> Rhoa/101959358 [RHOA]/101971159 [RHOA] (indirect effect)
* Rock1/Rock2 -> Myl5 group (Myl5, Myl9, Myl12b, 101966943 [MYL12]) (phosphorylation)
* Ptk2 -> Dcc; Unc5a/Unc5c/Unc5b (phosphorylation)
* Unc5a/Unc5c/Unc5b --- Ptpn11
* Src -> Dcc; Unc5a/Unc5c/Unc5b (phosphorylation)
* Efna2 group (Efna2, Efna4, Efna1, Efna3, Efna5) -> Rasa1; Fyn; Epha1 group (Epha1, Epha2, Epha3, Epha4, Epha5, Epha6, Epha7, Epha8)
* Epha1 group -> Abl1; Rasa1; Ngef
* Ngef -> Rhoa/101959358 [RHOA]/101971159 [RHOA]
* Ngef -| Rac1/Rac2/Rac3; Cdc42/101966144 [CDC42]
* Rasa1 -| Hras/Kras/Nras
* Hras/Kras/Nras -> Mapk3/Mapk1 (indirect effect)
* Abl1 -> Enah
* Efnb1/Efnb3/Efnb2 -> Nck2; Ephb1 group (Ephb1, Ephb2, Ephb3, Ephb4, Ephb6)
* Efnb1/Efnb3/Efnb2 --- Rgs3/101969460 [RGS3]
* Rgs3/101969460 [RGS3] -| Gnai3/Gnai1/Gnai2
* Nck2 -> Ptk2
* Ephb1 group -> Abl1; Rasa1; Ngef
* Cxcl12 -> Cxcr4
* Cxcr4 -> Gnai3/Gnai1/Gnai2
* Slit1 -> Robo2; Robo1
* Robo1 -> the complex of Nck2 + Pak1 group
* the complex of Nck2 + Pak1 group -> Rac1/Rac2/Rac3
* Robo2 -> the complex of Nck2 + Pak1 group
* Slit2 -> Robo2; Robo1
* Robo3 -| Robo1
* Abl1 -> Enah; Robo2; Robo1 (phosphorylation)
* Pak1 group --- Nck2
* Sema3e group (Sema3e, Sema3c, Sema3d, Sema3f, Sema3g, Sema3b) -> Nrp1
* L1cam -> Nrp1
* Rras -> Rhoa/101959358 [RHOA]/101971159 [RHOA]
* Rhoa/101959358 [RHOA]/101971159 [RHOA] -> Raf1 (indirect effect)
* Fes -> Plxna2 group (Plxna2, Plxna1, Plxna4, Plxna3); Dpysl2 (phosphorylation)
* Plxna2 group -> Rac1/Rac2/Rac3
* Plxna2 group --- Nrp1
* Pak1 group -> Limk1/Limk2 (phosphorylation)
* Limk1/Limk2 -| Cfl2/Cfl1/101968458 [CFL] (phosphorylation)
* Fyn -> Plxna2 group; Cdk5 (phosphorylation)
* Cdk5 -> Dpysl2 (phosphorylation)
* Rhod --- Plxna2 group
* Gsk3b -> Dpysl2 (phosphorylation)
* Sema7a -> Plxnc1; Itgb1
* Itgb1 -> Ptk2 (indirect effect)
* Ptk2 -> Mapk3/Mapk1 (indirect effect)
* Arhgef12 -> Rhoa/101959358 [RHOA]/101971159 [RHOA]
* Shh -> Ptch1; Boc
* Ptch1 -> Smo
* Smo -> Prkca
* Smo -> Calcium cation (indirect effect)
* Calcium cation -> Prkca
* Prkca -> Ilk (phosphorylation)
* Boc -> Smo
* Smo -> Fyn/Src (phosphorylation, indirect effect)
* Wnt5b/Wnt5a -> Fzd3; Ryk
* Ryk -> Calcium cation (indirect effect)
* Calcium cation -> Camk2b group (Camk2b, Camk2a, Camk2g, Camk2d)
* Fzd3 -> Calcium cation (indirect effect)
* Wnt4 -> Fzd3
* Fzd3 -> Pik3cb group (Pik3cb, Pik3ca, Pik3cd, Pik3r1, Pik3r2, Pik3r3, 101962660 [PIK3CA_B_D], 101965906 [PIK3CA_B_D], 101968896 [PIK3CA_B_D]) (indirect effect)
* Pik3cb group -> Pdpk1 (indirect effect)
* Pdpk1 -> the complex of Prkcz + Pard6a/Pard6b/Pard6g + Pard3 (indirect effect)
* the complex of Prkcz + Pard6a/Pard6b/Pard6g + Pard3 -| Gsk3b (phosphorylation)
* the complex of Bmp7 + Gdf7 -> the complex of Bmpr1b + Bmpr2
* the complex of Bmpr1b + Bmpr2 -> Limk1
* Limk1 -| Cfl2/Cfl1/101968458 [CFL] (phosphorylation)
* Trpc1 group (Trpc1, Trpc3, Trpc4, Trpc5, Trpc6) -> Bmpr2
* Ppp3cb group -> Ssh1/Ssh2/Ssh3
* Ssh1/Ssh2/Ssh3 -> Cfl2/Cfl1/101968458 [CFL] (dephosphorylation)
* Pard3 --- the complex of Prkcz + Pard6a/Pard6b/Pard6g

Genes:
* Wnt4 (101959379): protein Wnt-4 [K00408]
* Wnt5b (101958982): protein Wnt-5b [K00444]
* Wnt5a (101959569): protein Wnt-5a isoform X1 [K00444]
* 101962660: phosphatidylinositol-4,5-bisphosphate 3-kinase catalytic subunit alpha/beta/delta [K00922; EC 2.7.1.153]
* 101965906: phosphatidylinositol-4,5-bisphosphate 3-kinase catalytic subunit alpha/beta/delta [K00922; EC 2.7.1.153]
* 101968896: phosphatidylinositol-4,5-bisphosphate 3-kinase catalytic subunit alpha/beta/delta [K00922; EC 2.7.1.153]
* Pik3cb (101970750): phosphatidylinositol 4,5-bisphosphate 3-kinase catalytic subunit beta isoform [K00922; EC 2.7.1.153]
* Pik3ca (101976353): phosphatidylinositol 4,5-bisphosphate 3-kinase catalytic subunit alpha isoform [K00922; EC 2.7.1.153]
* Pik3cd (101978230): phosphatidylinositol 4,5-bisphosphate 3-kinase catalytic subunit delta isoform isoform X1 [K00922; EC 2.7.1.153]
* Plcg1 (101955103): 1-phosphatidylinositol 4,5-bisphosphate phosphodiesterase gamma-1 [K01116; EC 3.1.4.11]
* Cdk5 (101977833): (RefSeq) cyclin-dependent-like kinase 5 [K02090; EC 2.7.11.22]
* Fzd3 (101976944): frizzled-3 isoform X1 [K02329]
* Pik3r1 (101962360): phosphatidylinositol 3-kinase regulatory subunit alpha isoform X1 [K02649]
* Pik3r2 (101964684): phosphatidylinositol 3-kinase regulatory subunit beta [K02649]
* Pik3r3 (101972903): phosphatidylinositol 3-kinase regulatory subunit gamma [K02649]
* Prkca (101970466): protein kinase C alpha type [K02677; EC 2.7.11.13]
* Hras (101959985): GTPase HRas isoform X2 [K02833]
* Gsk3b (101976552): glycogen synthase kinase-3 beta isoform X1 [K03083; EC 2.7.11.26]
* Cxcr4 (101956113): C-X-C chemokine receptor type 4 [K04189]
* Pard3 (101968931): partitioning defective 3 homolog isoform X2 [K04237]
* Ppp3cb (101970348): serine/threonine-protein phosphatase 2B catalytic subunit beta isoform isoform X8 [K04348; EC 3.1.3.16]
* Ppp3ca (101973345): serine/threonine-protein phosphatase 2B catalytic subunit alpha isoform isoform X1 [K04348; EC 3.1.3.16]
* Ppp3cc (101975512): serine/threonine-protein phosphatase 2B catalytic subunit gamma isoform isoform X1 [K04348; EC 3.1.3.16]
* Rasa1 (101961289): ras GTPase-activating protein 1 [K04352]
* Raf1 (101976082): RAF proto-oncogene serine/threonine-protein kinase isoform X1 [K04366; EC 2.7.11.1]
* Mapk3 (101957333): mitogen-activated protein kinase 3 [K04371; EC 2.7.11.24]
* Mapk1 (101970679): mitogen-activated protein kinase 1 [K04371; EC 2.7.11.24]
* Rac1 (101963776): ras-related C3 botulinum toxin substrate 1 [K04392]
* Cdc42 (101959100): cell division control protein 42 homolog isoform X2 [K04393]
* 101966144: cell division control protein 42 [K04393]
* Pak1 (101965040): serine/threonine-protein kinase PAK 1 isoform X1 [K04409; EC 2.7.11.1]
* 101967809: LOW QUALITY PROTEIN: serine/threonine-protein kinase PAK 2-like [K04410; EC 2.7.11.1]
* Pak2 (101974157): serine/threonine-protein kinase PAK 2 [K04410; EC 2.7.11.1]
* 101959358: Ras homolog gene family, member A [K04513]
* Rhoa (101966426): transforming protein RhoA [K04513]
* 101971159: Ras homolog gene family, member A [K04513]
* Rock1 (101960012): rho-associated protein kinase 1 isoform X1 [K04514; EC 2.7.11.39]
* Camk2b (101958827): calcium/calmodulin-dependent protein kinase type II subunit beta isoform X1 [K04515; EC 2.7.11.17]
* Camk2a (101963322): calcium/calmodulin-dependent protein kinase type II subunit alpha isoform X1 [K04515; EC 2.7.11.17]
* Camk2g (101968534): calcium/calmodulin-dependent protein kinase type II subunit gamma isoform X6 [K04515; EC 2.7.11.17]
* Camk2d (101974296): calcium/calmodulin-dependent protein kinase type II subunit delta isoform X9 [K04515; EC 2.7.11.17]
* Gnai3 (101957854): guanine nucleotide-binding protein G(i) subunit alpha-3 isoform X1 [K04630]
* Gnai1 (101959882): guanine nucleotide-binding protein G(i) subunit alpha-1 [K04630]
* Gnai2 (101974200): guanine nucleotide-binding protein G(i) subunit alpha-2 isoform X1 [K04630]
* Bmpr2 (101962809): bone morphogenetic protein receptor type-2 isoform X3 [K04671; EC 2.7.11.30]
* Trpc1 (101963046): transient receptor potential cation channel subfamily C member 1 [K04964]
* Trpc3 (101961372): transient receptor potential cation channel subfamily C member 3 [K04966]
* Trpc4 (101974976): transient receptor potential cation channel subfamily C member 4 [K04967]
* Trpc5 (101978094): transient receptor potential cation channel subfamily C member 5 [K04968]
* Trpc6 (101960109): transient receptor potential cation channel subfamily C member 6 [K04969]
* Met (101973838): hepatocyte growth factor receptor [K05099; EC 2.7.10.1]
* Epha1 (101967188): (RefSeq) ephrin type-A receptor 1 [K05102; EC 2.7.10.1]
* Epha2 (101970700): ephrin type-A receptor 2 [K05103; EC 2.7.10.1]
* Epha3 (101968265): (RefSeq) ephrin type-A receptor 3 isoform X1 [K05104; EC 2.7.10.1]
* Epha4 (101975986): (RefSeq) ephrin type-A receptor 4 isoform X1 [K05105; EC 2.7.10.1]
* Epha5 (101966917): (RefSeq) ephrin type-A receptor 5 isoform X1 [K05106; EC 2.7.10.1]
* Epha6 (101962711): (RefSeq) ephrin type-A receptor 6 isoform X2 [K05107; EC 2.7.10.1]
* Epha7 (101962458): (RefSeq) ephrin type-A receptor 7 isoform X1 [K05108; EC 2.7.10.1]
* Epha8 (101977785): (RefSeq) ephrin type-A receptor 8 isoform X1 [K05109; EC 2.7.10.1]
* Ephb1 (101974759): (RefSeq) ephrin type-B receptor 1 isoform X1 [K05110; EC 2.7.10.1]
* Ephb2 (101961015): (RefSeq) ephrin type-B receptor 2 isoform X3 [K05111; EC 2.7.10.1]
* Ephb3 (101956097): (RefSeq) ephrin type-B receptor 3 [K05112; EC 2.7.10.1]
* Ephb4 (101954738): (RefSeq) ephrin type-B receptor 4 [K05113; EC 2.7.10.1]
* Ephb6 (101961060): (RefSeq) ephrin type-B receptor 6 isoform X1 [K05114; EC 2.7.10.1]
* Ryk (101972578): tyrosine-protein kinase RYK isoform X2 [K05128; EC 2.7.10.1]
* Efna2 (101964126): ephrin-A2 [K05462]
* Efna4 (101964304): ephrin-A4 [K05462]
* Efna1 (101964766): ephrin-A1 [K05462]
* Efna3 (101977572): ephrin-A3 [K05462]
* Efna5 (101978392): ephrin-A5 [K05462]
* Efnb1 (101955551): ephrin-B [K05463]
* Efnb3 (101958311): ephrin-B [K05463]
* Efnb2 (101967131): ephrin-B [K05463]
* Fyn (101965086): tyrosine-protein kinase Fyn isoform X1 [K05703; EC 2.7.10.2]
* Src (101962014): proto-oncogene tyrosine-protein kinase Src isoform X3 [K05704; EC 2.7.10.2]
* Itgb1 (101967780): integrin beta-1 isoform X1 [K05719]
* Ptk2 (101973091): focal adhesion kinase 1 isoform X1 [K05725; EC 2.7.10.2]
* Pak3 (101955964): serine/threonine-protein kinase PAK 3 isoform X1 [K05733; EC 2.7.11.1]
* Pak4 (101975154): serine/threonine-protein kinase PAK 4 [K05734; EC 2.7.11.1]
* Pak6 (101957470): serine/threonine-protein kinase PAK 6 [K05735; EC 2.7.11.1]
* Pak5 (101978265): serine/threonine-protein kinase PAK 5 isoform X1 [K05736; EC 2.7.11.1]
* Limk1 (101971716): LIM domain kinase 1 isoform X1 [K05743; EC 2.7.11.1]
* Limk2 (101974435): (RefSeq) LIM domain kinase 2 isoform X6 [K05744; EC 2.7.11.1]
* Enah (101960006): protein enabled homolog isoform X1 [K05746]
* Cfl2 (101963892): cofilin [K05765]
* Cfl1 (101964879): cofilin [K05765]
* 101968458: cofilin [K05765]
* Ssh1 (101963667): protein phosphatase slingshot [K05766; EC 3.1.3.16, 3.1.3.48]
* Ssh2 (101972103): protein phosphatase slingshot [K05766; EC 3.1.3.16, 3.1.3.48]
* Ssh3 (101972316): protein phosphatase slingshot [K05766; EC 3.1.3.16, 3.1.3.48]
* Plcg2 (101973111): 1-phosphatidylinositol 4,5-bisphosphate phosphodiesterase gamma-2 [K05859; EC 3.1.4.11]
* Pard6a (101959870): partitioning defective 6 homolog alpha isoform X1 [K06093]
* Pard6b (101961819): partitioning defective 6 homolog beta [K06093]
* Pard6g (101978523): partitioning defective 6 homolog gamma isoform X2 [K06093]
* Ptch1 (101970388): patched 1 [K06225]
* Smo (101965259): smoothened [K06226]
* Ppp3r1 (101960354): calcineurin subunit B type 1 isoform X2 [K06268]
* Ppp3r2 (101977831): calcineurin subunit B type 2 [K06268]
* Ilk (101964925): (RefSeq) integrin-linked protein kinase isoform X1 [K06272; EC 2.7.11.1]
* Pdpk1 (101962346): 3-phosphoinositide-dependent protein kinase 1 isoform X5 [K06276; EC 2.7.11.1]
* Sema4g (101960796): semaphorin 4 [K06521]
* Sema4c (101964624): semaphorin 4 [K06521]
* Sema4f (101972871): semaphorin 4 [K06521]
* Sema4d (101975744): semaphorin 4 [K06521]
* Sema4b (101977521): semaphorin 4 [K06521]
* Sema4a (101977757): semaphorin 4 [K06521]
* Sema7a (101966946): semaphorin 7 [K06529]
* L1cam (101969264): neural cell adhesion molecule L1 isoform X1 [K06550]
* Plxnc1 (101963809): plexin C [K06572]
* Abl1 (101956926): tyrosine-protein kinase ABL1 [K06619; EC 2.7.10.2]
* Nrp1 (101968255): neuropilin 1 [K06724]
* Robo1 (101965432): roundabout, axon guidance receptor 1 [K06753]
* Robo2 (101966020): roundabout, axon guidance receptor 2 [K06754]
* Robo3 (101965006): roundabout, axon guidance receptor 3 [K06755]
* Dcc (101961332): deleted in colorectal carcinoma [K06765]
* Neo1 (101974973): neogenin [K06766]
* Plxna2 (101964574): plexin A [K06820]
* Plxna1 (101967354): plexin A [K06820]
* Plxna4 (101975048): plexin A [K06820]
* Plxna3 (101977983): plexin A [K06820]
* Slit1 (101970575): slit 1 [K06838]
* Slit2 (101970706): slit 2 [K06839]
* Sema3e (101954592): semaphorin 3 [K06840]
* Sema3c (101961318): semaphorin 3 [K06840]
* Sema3d (101970132): semaphorin 3 [K06840]
* Sema3f (101973349): semaphorin 3 [K06840]
* Sema3g (101974139): semaphorin 3 [K06840]
* Sema3b (101974482): semaphorin 3 [K06840]
* Sema5b (101954404): semaphorin 5 [K06841]
* Sema5a (101969902): semaphorin 5 [K06841]
* Sema6d (101959187): semaphorin 6 [K06842]
* Sema6c (101969032): semaphorin 6 [K06842]
* Sema6b (101977023): semaphorin 6 [K06842]
* Sema6a (101978062): semaphorin 6 [K06842]
* Ntn1 (101958312): netrin 1 [K06843]
* Ntn3 (101961944): netrin 3 [K06844]
* Ntn4 (101955379): netrin 4 [K06845]
* Ptpn11 (101966065): tyrosine-protein phosphatase non-receptor type 11 [K07293; EC 3.1.3.48]
* Nck1 (101976909): cytoplasmic protein NCK1 isoform X1 [K07365]
* Ablim2 (101962917): actin-binding LIM protein [K07520]
* Ablim3 (101968905): actin-binding LIM protein [K07520]
* Ablim1 (101977803): actin-binding LIM protein [K07520]
* Unc5a (101955610): netrin receptor unc-5 [K07521]
* Unc5c (101969626): netrin receptor unc-5 [K07521]
* Unc5b (101977649): netrin receptor unc-5 [K07521]
* Ntng1 (101978158): netrin-G1 isoform X11 [K07522]
* Lrrc4c (110596969): leucine-rich repeat-containing protein 4C [K07523]
* Rgs3 (101959723): regulator of G-protein signalling 3 [K07524]
* 101969460: regulator of G-protein signalling 3 [K07524]
* Ngef (101977182): neuronal guanine nucleotide exchange factor [K07525]
* Fes (101978262): (RefSeq) tyrosine-protein kinase Fes/Fps isoform X2 [K07527; EC 2.7.10.2]
* Dpysl2 (101959007): dihydropyrimidinase-related protein 2 [K07528]
* Rhod (101974959): Ras homolog gene family, member D [K07530]
* Arhgef12 (101974289): Rho guanine nucleotide exchange factor 12 [K07532]
* Kras (101964114): GTPase KRas isoform X1 [K07827]
* Nras (101975906): GTPase NRas [K07828]
* Rras (101961291): ras-related protein R-Ras [K07829]
* Rac2 (101973902): ras-related C3 botulinum toxin substrate 2 [K07860]
* Rac3 (101960404): ras-related C3 botulinum toxin substrate 3 [K07861]
* Cxcl12 (101968658): stromal cell-derived factor 1 isoform X1 [K10031]
* Shh (101978016): sonic hedgehog [K11988]
* Myl5 (101956037): myosin light chain 5 isoform X2 [K12753]
* Myl9 (101965744): myosin regulatory light polypeptide 9 [K12755]
* Myl12b (101966654): myosin regulatory light chain 12B [K12757]
* 101966943: myosin regulatory light chain 12 [K12757]
* Bmpr1b (101968772): bone morphogenetic protein receptor type-1B isoform X1 [K13578; EC 2.7.11.30]
* Lrrc4 (101968395): leucine-rich repeat-containing protein 4 [K16351]
* Ntng2 (101960931): netrin-G2 isoform X9 [K16359]
* Bmp7 (101963240): bone morphogenetic protein 7 isoform X2 [K16621]
* Nfatc2 (101976824): nuclear factor of activated T-cells, cytoplasmic 2 [K17332]
* Nfatc3 (101965203): nuclear factor of activated T-cells, cytoplasmic 3 isoform X1 [K17333]
* Nfatc4 (101959478): nuclear factor of activated T-cells, cytoplasmic 4 isoform X2 [K17334]
* Rock2 (101972773): rho-associated protein kinase 2 isoform X2 [K17388; EC 2.7.11.39]
* Prkcz (101971563): protein kinase C zeta type isoform X3 [K18952; EC 2.7.11.13]
* Nck2 (101977794): cytoplasmic protein NCK2 [K19862]
* Gdf7 (101964934): growth/differentiation factor 7 [K20013]
* Boc (101967392): brother of CDO [K20020]
* Rgma (101963780): repulsive guidance molecule A [K23096]
